Agmatine biosynthesis in Rosistilla oblonga

Class: Amine and polyamine biosynthesis. Proteins placed by automatic annotation (unreviewed entries).

Sub-pathway: agmatine from L-arginine
Step 1 of 1: arginine decarboxylase (EC 4.1.1.19). Genes: speA (Mal33_22810, A0A518IT84)
  L-arginine + H(+) = agmatine + CO2 [RHEA:17641]
